2094119.3 (emmamglass/ProbioticsAndWomensHealth): Biotin metabolism
Organism: Mycobacterium basiliense
6 reactions and 12 genes.
The model file names no subsystems; reactions are grouped by the subsystem or pathway that their identifiers have in BiGG, VMH, KEGG or MetaCyc, so a group may be only a fragment of its pathway.
Identifiers like mtu:Rv0032 are KEGG genes, often of other species, which seem to stand in for this genome's matching genes.

reaction | equation | compartment | EC | gene rule | PMID
6-Carboxyhexanoyl-Coa:L-Alanine C-Carboxyhexanoyltransferase (Decarboxylating) | L-Alanine + Pimeloyl-CoA + H+ <-> 8-Amino-7-oxononanoate + CoA + CO2 | cytosol | 2.3.1.47 | mtu:Rv0032 or rad:CO657_32795 or agv:OJF2_47360 or mmae:MMARE11_23060 | -
7,8-diaminonanoate transaminase | S-Adenosyl-L-methionine + 8-Amino-7-oxononanoate <-> 7-8-Diaminononanoate + S-Adenosyl-4-methylthio-2-oxobutanoate | cytosol | 2.6.1.62 | mkn:MKAN_27770 | -
7,8-Diaminononanoate:carbon-dioxide cyclo-ligase | ATP + CO2 + 7-8-Diaminononanoate -> Dethiobiotin + ADP + Phosphate + 3 H+ | cytosol | 6.3.3.3 | sgl:SG1466 or mli:MULP_03237 | -
Biotin:CoA ligase (AMP-forming) | BIOT + ATP -> Biotinyl-5-AMP + PPi | cytosol | 6.2.1.11, 6.3.4.10, 6.3.4.11 | naj:B1756_13170 or mhad:B586_17635 | -
Biotinyl-5'-AMP:apo-[carboxylase] ligase (AMP-forming) | Apo-[carboxylase] + Biotinyl-5-AMP <-> Holo-[carboxylase] + AMP + 2 H+ | cytosol | 6.3.4.10, 6.3.4.11, 6.3.4.15 | naj:B1756_13170 or mhad:B586_17635 | -
S-Adenosyl-L-Methionine:Malonyl-Coa O-Methyltransferase | S-Adenosyl-L-methionine + Malonyl-CoA <-> Malonyl-CoA methyl ester + S-Adenosyl-homocysteine | cytosol | 2.1.1.197 | aoy:EOV40_005020 or lfb:C1X05_14230 or nzo:SAMEA4504057_1149 | -

Genes: mtu:Rv0032, rad:CO657_32795, agv:OJF2_47360, mmae:MMARE11_23060, naj:B1756_13170, mhad:B586_17635, mkn:MKAN_27770, aoy:EOV40_005020, lfb:C1X05_14230, nzo:SAMEA4504057_1149, sgl:SG1466, mli:MULP_03237